# Protein modification > phosphorylation > bifunctional cGMP-dependent protein kinase and phosphatase (PKG)

Organism: Aquilegia oxysepala
Source: MapMan bin assignment (PLAZA 5.0)

Genes assigned to this bin (1):
- Aqoxy7G01509

Identifier: 18.4.23
Parent bin: Protein modification > phosphorylation
